# Cell cycle organisation > cell cycle control > cyclin-dependent regulation > cyclin activities > cyclin (CYCT)

Organism: Chlamydomonas reinhardtii
Source: MapMan bin assignment (PLAZA 5.0)

Genes assigned to this bin (2):
- CHLRE_07g321650v5 (uncharacterized protein)
- CHLRE_14g613900v5 (uncharacterized protein)

Identifier: 13.1.1.1.9
Parent bin: Cell cycle organisation > cell cycle control > cyclin-dependent regulation > cyclin activities
